Heme biosynthesis in Stygiolobus azoricus FC6

Genome GCF_009729035.1 (Crenarchaeota); 7 of 14 orthologous groups present.

- GlnS, Glutamyl-tRNA synthetase (COG0008; EC 6.1.1.17): D1868_RS05015 (WP_156006155.1, 568 aa)
- HemA, Glutamyl-tRNA reductase (COG0373; EC 1.2.1.70): D1868_RS00860 (WP_156004893.1, 411 aa)
- HemL, Glutamate-1-semialdehyde aminotransferase (COG0001; EC 5.4.3.8): D1868_RS00870 (WP_156004896.1, 427 aa), D1868_RS06045 (WP_156006537.1, 437 aa)
- HemB, Delta-aminolevulinic acid dehydratase (porphobilinogen synthase) (COG0113; EC 4.2.1.24): D1868_RS00865 (WP_156004895.1, 336 aa)
- HemC, Porphobilinogen deaminase (COG0181; EC 2.5.1.61): D1868_RS00875 (WP_156004898.1, 304 aa)
- HemD, Uroporphyrinogen-III synthase (COG1587; EC 4.2.1.75): D1868_RS00880 (WP_156004900.1, 218 aa)
- CysG2, Siroheme synthase (precorrin-2 oxidase/ferrochelatase domain) (COG1648; EC 1.3.1.76): D1868_RS00855 (WP_156004891.1, 224 aa)
Not found in this genome: HemE (COG0407), HemF (COG0408), HemN (COG0635), FldA (COG0716), HemY (COG1232), HemJ (COG1981), HemH (COG0276)
